One subsystem of EMBL GEMs Dechloromonas aromatica RCB, a genome-scale metabolic model of Dechloromonas aromatica RCB: 12 reactions and 18 genes.
The model file names no subsystems; reactions are grouped by the subsystem or pathway that their identifiers have in BiGG, VMH, KEGG or MetaCyc, so a group may be only a fragment of its pathway.

1. Alanyl aminopeptidase (cys-gly), EC 3.4.13.18
   Cys-Gly + H2O → L-Cysteine + Glycine  (cytosol)
   Genes: WP_011287471.1 or WP_011288810.1 or WP_011289401.1 or WP_041224911.1

2. Cysteine synthase  Thiosulfate, EC 2.5.1.47, 2.5.1.49, 4.2.99.8
   O-Acetyl-L-serine + Reduced thioredoxin + Thiosulfate ⇌ Acetate + L-Cysteine + H+ + Sulfite + Oxidized thioredoxin  (cytosol)

3. Cysteine desulfurase
   L-Cysteine → L-Alanine + Sulfur  (cytosol)
   Genes: WP_041224911.1

4. Sulfate adenyltransferase, EC 2.7.7.4
   ATP + GTP + H2O + Sulfate → Adenosine 5'-phosphosulfate + GDP + Phosphate + Diphosphate  (cytosol)
   Genes: WP_011286074.1 or (WP_011288672.1 and WP_011288673.1)

5. Adenylyl-sulfate kinase, EC 2.7.1.25
   Adenosine 5'-phosphosulfate + ATP → ADP + H+ + 3'-Phosphoadenylyl sulfate  (cytosol)
   Genes: WP_011288134.1 or (WP_011288672.1 and WP_011288673.1)

6. Phosphoadenylyl-sulfate reductase (thioredoxin), EC 1.8.4.8
   3'-Phosphoadenylyl sulfate + Reduced thioredoxin → 2 H+ + Adenosine 3',5'-bisphosphate + Sulfite + Oxidized thioredoxin  (cytosol)
   Genes: WP_011288111.1 or WP_011288725.1

7. 3',5'-bisphosphate nucleotidase, EC 3.1.3.7
   H2O + Adenosine 3',5'-bisphosphate → AMP + Phosphate  (cytosol)

8. Phosphoadenylyl-sulfate reductase (glutaredoxin), EC 1.8.4.8
   Glutaredoxin (reduced) + 3'-Phosphoadenylyl sulfate → Glutaredoxin (oxidized) + 2 H+ + Adenosine 3',5'-bisphosphate + Sulfite  (cytosol)
   Genes: WP_011286378.1 or WP_011289408.1

9. Serine O-acetyltransferase, EC 2.3.1.30
   Acetyl-CoA + L-Serine ⇌ O-Acetyl-L-serine + Coenzyme A  (cytosol)
   Genes: WP_011287155.1 or WP_011287695.1

10. Cysteine synthase, EC 2.5.1.65
   O-Acetyl-L-serine + Hydrogen sulfide → Acetate + L-Cysteine + H+  (cytosol)
   Genes: WP_011287048.1 or WP_011287881.1 or WP_011289848.1

11. O-acetyl-L-serine sulfhydrylase, EC 2.5.1.47
   O-Acetyl-L-serine + Thiosulfate → Acetate + S-Sulfo-L-cysteine  (cytosol)
   Genes: WP_011286535.1

12. S-sulfo-L-cysteine sulfite lyase
   2 Reduced glutathione + S-Sulfo-L-cysteine → L-Cysteine + Oxidized glutathione + H+ + Sulfite  (cytosol)

Subsystem: Cysteine Metabolism